L-valine biosynthesis in Pedosphaera parvula Ellin514

Class: Amino-acid biosynthesis. Proteins placed by automatic annotation (unreviewed entries).

Sub-pathway: L-valine from pyruvate
Step 1 of 4: acetolactate synthase (EC 2.2.1.6). Genes: Cflav_PD1632 (B9XM12)
  2 pyruvate + H(+) = (2S)-2-acetolactate + CO2 [RHEA:25249]
Step 3 of 4: dihydroxy-acid dehydratase (EC 4.2.1.9). Genes: ilvD (Cflav_PD1662, B9XMQ4)
  (2R,3R)-2,3-dihydroxy-3-methylpentanoate = (S)-3-methyl-2-oxopentanoate + H2O [RHEA:27694]
  (2R)-2,3-dihydroxy-3-methylbutanoate = 3-methyl-2-oxobutanoate + H2O [RHEA:24809]
Step 4 of 4: branched-chain-amino-acid transaminase (EC 2.6.1.42). Genes: ilvE (Cflav_PD0270, B9XRW6)
  L-valine + 2-oxoglutarate = 3-methyl-2-oxobutanoate + L-glutamate [RHEA:24813]
  L-leucine + 2-oxoglutarate = 4-methyl-2-oxopentanoate + L-glutamate [RHEA:18321]
  L-isoleucine + 2-oxoglutarate = (S)-3-methyl-2-oxopentanoate + L-glutamate [RHEA:24801]

Not placed at a step:
Other members. Genes: Cflav_PD1633 (B9XM13)
